Clusters of the STRING functional association network
Organism: Trichodesmium erythraeum

Mixed, incl. Lipopolysaccharide transport, and ARC6, IMS domain: Tery_0673 (KEGG: ava:Ava_1261 hypothetical protein); Tery_1046 (PFAM: protein of unknown function DUF1257); Tery_1803 (KEGG: ana:all0231 hypothetical protein); Tery_2273 (PFAM: OstA-like protein); Tery_3195 (KEGG: ava:Ava_3002 hypothetical protein); Tery_3215 (KEGG: ana:all2716 hypothetical protein); Tery_3918 (KEGG: syf:Synpcc7942_0293 hypothetical protein); Tery_4102 (KEGG: ava:Ava_4879 hypothetical protein); Tery_4318 (KEGG: ava:Ava_3509 hypothetical protein); Tery_4380 (PFAM: GCN5-related N-acetyltransferase); Tery_5067 (PFAM: heat shock protein DnaJ-like)
Mixed, incl. Acetyltransferase (GNAT) domain, and Uncharacterised protein family Ycf35: Tery_0673 (KEGG: ava:Ava_1261 hypothetical protein); Tery_1046 (PFAM: protein of unknown function DUF1257); Tery_3918 (KEGG: syf:Synpcc7942_0293 hypothetical protein); Tery_4102 (KEGG: ava:Ava_4879 hypothetical protein); Tery_4318 (KEGG: ava:Ava_3509 hypothetical protein); Tery_4380 (PFAM: GCN5-related N-acetyltransferase)
Lipopolysaccharide transport, and ARC6, IMS domain: Tery_1803 (KEGG: ana:all0231 hypothetical protein); Tery_2273 (PFAM: OstA-like protein); Tery_3195 (KEGG: ava:Ava_3002 hypothetical protein); Tery_3215 (KEGG: ana:all2716 hypothetical protein); Tery_5067 (PFAM: heat shock protein DnaJ-like)
Mixed, incl. Protein of unknown function DUF4335, and Protein of unknown function DUF3038: Tery_0310 (KEGG: ava:Ava_2472 hypothetical protein); Tery_0436 (KEGG: ana:all4581 hypothetical protein); Tery_1002 (KEGG: ava:Ava_4316 hypothetical protein); Tery_2513 (KEGG: syf:Synpcc7942_0114 hypothetical protein); Tery_3051 (KEGG: ana:alr4017 hypothetical protein)
Mixed, incl. Ycf66 protein N-terminus, and PsbQ-like domain superfamily: Tery_1794 (KEGG: ana:all1355 hypothetical protein); Tery_2343 (KEGG: ava:Ava_1169 hypothetical protein); Tery_2373 (KEGG: ava:Ava_2529 hypothetical protein); Tery_3901 (KEGG: ana:all5274 hypothetical protein); Tery_4670 (KEGG: ana:all5153 hypothetical protein)
Mixed, incl. PD-(D/E)XK nuclease superfamily, and Type IV pilin-like G and H, putative: Tery_0499 (TIGRFAM: small GTP-binding protein); Tery_0614 (KEGG: ava:Ava_0827 hypothetical protein); Tery_0872 (KEGG: syn:slr1794 putative arsenite-transporting ATPase); Tery_4193 (KEGG: ava:Ava_1181 hypothetical protein); Tery_4969 (KEGG: ava:Ava_0345 general secretion pathway protein H)
Mostly uncharacterized, incl. Polyketide cyclase/dehydrase, and Flavin prenyltransferase activity: Tery_0501 (KEGG: ana:all0025 hypothetical protein); Tery_1229 (KEGG: ava:Ava_2513 hypothetical protein); Tery_1509 (Hypothetical protein); Tery_1686 (KEGG: ana:alr1356 hypothetical protein); Tery_2504 (PFAM: regulatory protein GntR, HTH); Tery_2577 (KEGG: ava:Ava_2645 hypothetical protein); Tery_2578 (PFAM: protein of unknown function DUF1257); Tery_2579 (Ferredoxin); Tery_2871 (KEGG: ava:Ava_3280 hypothetical protein); Tery_2882 (KEGG: ana:all0876 hypothetical protein); Tery_3950 (TPR repeat); Tery_4748 (KEGG: ava:Ava_3059 hypothetical protein)
Uncharacterized: Tery_1229 (KEGG: ava:Ava_2513 hypothetical protein); Tery_1686 (KEGG: ana:alr1356 hypothetical protein); Tery_2871 (KEGG: ava:Ava_3280 hypothetical protein); Tery_2882 (KEGG: ana:all0876 hypothetical protein); Tery_4748 (KEGG: ava:Ava_3059 hypothetical protein)
Mixed, incl. AAA-like domain, and Protein of unknown function DUF2949: Tery_0158 (KEGG: ava:Ava_1470 hypothetical protein); Tery_0227 (Hypothetical protein); Tery_0228 (Putative Chase2 sensor protein); Tery_0342 (PFAM: protein of unknown function DUF490); Tery_0381 (PFAM: protein of unknown function DUF928); Tery_0382 (Putative Chase2 sensor protein); Tery_0496 (KEGG: syn:sll1247 hypothetical protein); Tery_0533 (FHA domain containing protein); Tery_0612 (KEGG: ava:Ava_4199 hypothetical protein); Tery_0613 (PFAM: response regulator receiver); Tery_0654 (KEGG: ava:Ava_1924 hypothetical protein); Tery_0757 (PFAM: TPR repeat heat shock protein DnaJ-like Tetratricopeptide TPR_2); Tery_0807 (PFAM: pentapeptide repeat); Tery_0813 (KEGG: ava:Ava_1625 hypothetical protein); Tery_1004 (PFAM: glycoside hydrolase, family 24); Tery_1316 (KEGG: ava:Ava_2312 hypothetical protein); Tery_1446 (KEGG: ana:all2796 hypothetical protein); Tery_1512 (KEGG: ava:Ava_0548 hypothetical protein); Tery_1575 (KEGG: tel:tsr1787 hypothetical protein); rnhA (RNase HI); Tery_1744 (KEGG: ava:Ava_0373 hypothetical protein); Tery_1809 (KEGG: ana:all4688 hypothetical protein); Tery_1810 (KEGG: ana:all4689 hypothetical protein); Tery_1813 (KEGG: ana:all0759 WD-repeat containing protein); Tery_1814 (KEGG: ana:alr0760 hypothetical protein); Tery_1985 (KEGG: ana:all1119 hypothetical protein); Tery_2166 (KEGG: ava:Ava_0350 hypothetical protein); Tery_2244 (KEGG: ava:Ava_3632 hypothetical protein); Tery_2281 (KEGG: ava:Ava_4199 hypothetical protein); Tery_2284 (KEGG: ava:Ava_4201 hypothetical protein); Tery_2344 (KEGG: ava:Ava_4888 hypothetical protein); Tery_2395 (PFAM: TPR repeat Tetratricopeptide TPR_2); Tery_2580 (KEGG: ava:Ava_2649 hypothetical protein); Tery_2605 (KEGG: ana:alr2478 hypothetical protein); Tery_2665 (KEGG: ana:alr2783 unknown protein); Tery_2697 (KEGG: syf:Synpcc7942_0657 hypothetical protein); Tery_2776 (KEGG: tel:tlr1645 hypothetical protein); Tery_2848 (KEGG: cyb:CYB_1728 hypothetical protein); Tery_3166 (KEGG: ava:Ava_1924 hypothetical protein); Tery_3211 (TIGRFAM: folate/biopterin transporter); Tery_3250 (KEGG: ana:alr0931 hypothetical protein); Tery_3271 (KEGG: ava:Ava_1733 hypothetical protein); Tery_3472 (PFAM: Recombinase); Tery_3515 (KEGG: ana:alr4045 hypothetical protein); Tery_3541 (KEGG: ava:Ava_3167 hypothetical protein); Tery_3806 (KEGG: ana:alr0511 hypothetical protein); Tery_3861 (KEGG: ana:all2796 hypothetical protein); Tery_3885 (KEGG: ava:Ava_2075 hypothetical protein); Tery_3973 (PFAM: protein of unknown function DUF445); Tery_4130 (KEGG: ava:Ava_1924 hypothetical protein); Tery_4264 (SMART: Toll-Interleukin receptor); Tery_4317 (KEGG: ava:Ava_3540 hypothetical protein); Tery_4424 (KEGG: ava:Ava_2464 hypothetical protein); Tery_4573 (KEGG: ava:Ava_3598 hypothetical protein); Tery_4586 (PFAM: protein of unknown function DUF928); Tery_4657 (KEGG: ana:all4593 hypothetical protein); Tery_4721 (KEGG: tel:tll0810 periplasmic oligopeptide-binding protein of oligopep); Tery_4732 (Ribonuclease H); Tery_4803 (PFAM: protein of unknown function DUF1232); Tery_4983 (PFAM: WD-40 repeat)
Mixed, incl. AAA-like domain, and Protein of unknown function DUF2949: Tery_0158 (KEGG: ava:Ava_1470 hypothetical protein); Tery_0227 (Hypothetical protein); Tery_0228 (Putative Chase2 sensor protein); Tery_0342 (PFAM: protein of unknown function DUF490); Tery_0612 (KEGG: ava:Ava_4199 hypothetical protein); Tery_0613 (PFAM: response regulator receiver); Tery_0654 (KEGG: ava:Ava_1924 hypothetical protein); Tery_0757 (PFAM: TPR repeat heat shock protein DnaJ-like Tetratricopeptide TPR_2); Tery_0813 (KEGG: ava:Ava_1625 hypothetical protein); Tery_1316 (KEGG: ava:Ava_2312 hypothetical protein); Tery_1446 (KEGG: ana:all2796 hypothetical protein); Tery_1512 (KEGG: ava:Ava_0548 hypothetical protein); Tery_1575 (KEGG: tel:tsr1787 hypothetical protein); rnhA (RNase HI); Tery_1744 (KEGG: ava:Ava_0373 hypothetical protein); Tery_1809 (KEGG: ana:all4688 hypothetical protein); Tery_1810 (KEGG: ana:all4689 hypothetical protein); Tery_1813 (KEGG: ana:all0759 WD-repeat containing protein); Tery_1814 (KEGG: ana:alr0760 hypothetical protein); Tery_2166 (KEGG: ava:Ava_0350 hypothetical protein); Tery_2244 (KEGG: ava:Ava_3632 hypothetical protein); Tery_2281 (KEGG: ava:Ava_4199 hypothetical protein); Tery_2284 (KEGG: ava:Ava_4201 hypothetical protein); Tery_2395 (PFAM: TPR repeat Tetratricopeptide TPR_2); Tery_2580 (KEGG: ava:Ava_2649 hypothetical protein); Tery_2605 (KEGG: ana:alr2478 hypothetical protein); Tery_2665 (KEGG: ana:alr2783 unknown protein); Tery_2697 (KEGG: syf:Synpcc7942_0657 hypothetical protein); Tery_2776 (KEGG: tel:tlr1645 hypothetical protein); Tery_2848 (KEGG: cyb:CYB_1728 hypothetical protein); Tery_3166 (KEGG: ava:Ava_1924 hypothetical protein); Tery_3211 (TIGRFAM: folate/biopterin transporter); Tery_3250 (KEGG: ana:alr0931 hypothetical protein); Tery_3271 (KEGG: ava:Ava_1733 hypothetical protein); Tery_3472 (PFAM: Recombinase); Tery_3515 (KEGG: ana:alr4045 hypothetical protein); Tery_3541 (KEGG: ava:Ava_3167 hypothetical protein); Tery_3861 (KEGG: ana:all2796 hypothetical protein); Tery_3885 (KEGG: ava:Ava_2075 hypothetical protein); Tery_3973 (PFAM: protein of unknown function DUF445); Tery_4130 (KEGG: ava:Ava_1924 hypothetical protein); Tery_4264 (SMART: Toll-Interleukin receptor); Tery_4317 (KEGG: ava:Ava_3540 hypothetical protein); Tery_4424 (KEGG: ava:Ava_2464 hypothetical protein); Tery_4573 (KEGG: ava:Ava_3598 hypothetical protein); Tery_4657 (KEGG: ana:all4593 hypothetical protein); Tery_4721 (KEGG: tel:tll0810 periplasmic oligopeptide-binding protein of oligopep); Tery_4732 (Ribonuclease H); Tery_4983 (PFAM: WD-40 repeat)
Mixed, incl. AAA-like domain, and Protein of unknown function DUF2949: Tery_0158 (KEGG: ava:Ava_1470 hypothetical protein); Tery_0342 (PFAM: protein of unknown function DUF490); Tery_0612 (KEGG: ava:Ava_4199 hypothetical protein); Tery_0613 (PFAM: response regulator receiver); Tery_0654 (KEGG: ava:Ava_1924 hypothetical protein); Tery_0757 (PFAM: TPR repeat heat shock protein DnaJ-like Tetratricopeptide TPR_2); Tery_0813 (KEGG: ava:Ava_1625 hypothetical protein); Tery_1316 (KEGG: ava:Ava_2312 hypothetical protein); Tery_1446 (KEGG: ana:all2796 hypothetical protein); Tery_1512 (KEGG: ava:Ava_0548 hypothetical protein); Tery_1575 (KEGG: tel:tsr1787 hypothetical protein); Tery_1744 (KEGG: ava:Ava_0373 hypothetical protein); Tery_1813 (KEGG: ana:all0759 WD-repeat containing protein); Tery_2166 (KEGG: ava:Ava_0350 hypothetical protein); Tery_2244 (KEGG: ava:Ava_3632 hypothetical protein); Tery_2281 (KEGG: ava:Ava_4199 hypothetical protein); Tery_2284 (KEGG: ava:Ava_4201 hypothetical protein); Tery_2395 (PFAM: TPR repeat Tetratricopeptide TPR_2); Tery_2580 (KEGG: ava:Ava_2649 hypothetical protein); Tery_2605 (KEGG: ana:alr2478 hypothetical protein); Tery_2665 (KEGG: ana:alr2783 unknown protein); Tery_2697 (KEGG: syf:Synpcc7942_0657 hypothetical protein); Tery_2776 (KEGG: tel:tlr1645 hypothetical protein); Tery_2848 (KEGG: cyb:CYB_1728 hypothetical protein); Tery_3166 (KEGG: ava:Ava_1924 hypothetical protein); Tery_3211 (TIGRFAM: folate/biopterin transporter); Tery_3250 (KEGG: ana:alr0931 hypothetical protein); Tery_3271 (KEGG: ava:Ava_1733 hypothetical protein); Tery_3472 (PFAM: Recombinase); Tery_3515 (KEGG: ana:alr4045 hypothetical protein); Tery_3541 (KEGG: ava:Ava_3167 hypothetical protein); Tery_3861 (KEGG: ana:all2796 hypothetical protein); Tery_3885 (KEGG: ava:Ava_2075 hypothetical protein); Tery_3973 (PFAM: protein of unknown function DUF445); Tery_4130 (KEGG: ava:Ava_1924 hypothetical protein); Tery_4264 (SMART: Toll-Interleukin receptor); Tery_4317 (KEGG: ava:Ava_3540 hypothetical protein); Tery_4424 (KEGG: ava:Ava_2464 hypothetical protein); Tery_4573 (KEGG: ava:Ava_3598 hypothetical protein); Tery_4721 (KEGG: tel:tll0810 periplasmic oligopeptide-binding protein of oligopep)
Mixed, incl. AAA-like domain, and Protein of unknown function DUF2949: Tery_0342 (PFAM: protein of unknown function DUF490); Tery_0612 (KEGG: ava:Ava_4199 hypothetical protein); Tery_0613 (PFAM: response regulator receiver); Tery_0654 (KEGG: ava:Ava_1924 hypothetical protein); Tery_0757 (PFAM: TPR repeat heat shock protein DnaJ-like Tetratricopeptide TPR_2); Tery_1446 (KEGG: ana:all2796 hypothetical protein); Tery_1512 (KEGG: ava:Ava_0548 hypothetical protein); Tery_1813 (KEGG: ana:all0759 WD-repeat containing protein); Tery_2166 (KEGG: ava:Ava_0350 hypothetical protein); Tery_2244 (KEGG: ava:Ava_3632 hypothetical protein); Tery_2281 (KEGG: ava:Ava_4199 hypothetical protein); Tery_2284 (KEGG: ava:Ava_4201 hypothetical protein); Tery_2395 (PFAM: TPR repeat Tetratricopeptide TPR_2); Tery_2580 (KEGG: ava:Ava_2649 hypothetical protein); Tery_2605 (KEGG: ana:alr2478 hypothetical protein); Tery_2665 (KEGG: ana:alr2783 unknown protein); Tery_2697 (KEGG: syf:Synpcc7942_0657 hypothetical protein); Tery_2848 (KEGG: cyb:CYB_1728 hypothetical protein); Tery_3166 (KEGG: ava:Ava_1924 hypothetical protein); Tery_3250 (KEGG: ana:alr0931 hypothetical protein); Tery_3271 (KEGG: ava:Ava_1733 hypothetical protein); Tery_3472 (PFAM: Recombinase); Tery_3515 (KEGG: ana:alr4045 hypothetical protein); Tery_3861 (KEGG: ana:all2796 hypothetical protein); Tery_3885 (KEGG: ava:Ava_2075 hypothetical protein); Tery_3973 (PFAM: protein of unknown function DUF445); Tery_4130 (KEGG: ava:Ava_1924 hypothetical protein); Tery_4264 (SMART: Toll-Interleukin receptor); Tery_4317 (KEGG: ava:Ava_3540 hypothetical protein); Tery_4424 (KEGG: ava:Ava_2464 hypothetical protein); Tery_4573 (KEGG: ava:Ava_3598 hypothetical protein)
Mixed, incl. Protein of unknown function DUF2949, and AAA-like domain: Tery_0612 (KEGG: ava:Ava_4199 hypothetical protein); Tery_0613 (PFAM: response regulator receiver); Tery_0654 (KEGG: ava:Ava_1924 hypothetical protein); Tery_0757 (PFAM: TPR repeat heat shock protein DnaJ-like Tetratricopeptide TPR_2); Tery_1446 (KEGG: ana:all2796 hypothetical protein); Tery_1512 (KEGG: ava:Ava_0548 hypothetical protein); Tery_1813 (KEGG: ana:all0759 WD-repeat containing protein); Tery_2166 (KEGG: ava:Ava_0350 hypothetical protein); Tery_2244 (KEGG: ava:Ava_3632 hypothetical protein); Tery_2281 (KEGG: ava:Ava_4199 hypothetical protein); Tery_2284 (KEGG: ava:Ava_4201 hypothetical protein); Tery_2580 (KEGG: ava:Ava_2649 hypothetical protein); Tery_2665 (KEGG: ana:alr2783 unknown protein); Tery_2697 (KEGG: syf:Synpcc7942_0657 hypothetical protein); Tery_2848 (KEGG: cyb:CYB_1728 hypothetical protein); Tery_3166 (KEGG: ava:Ava_1924 hypothetical protein); Tery_3250 (KEGG: ana:alr0931 hypothetical protein); Tery_3271 (KEGG: ava:Ava_1733 hypothetical protein); Tery_3472 (PFAM: Recombinase); Tery_3861 (KEGG: ana:all2796 hypothetical protein); Tery_3885 (KEGG: ava:Ava_2075 hypothetical protein); Tery_3973 (PFAM: protein of unknown function DUF445); Tery_4130 (KEGG: ava:Ava_1924 hypothetical protein); Tery_4424 (KEGG: ava:Ava_2464 hypothetical protein); Tery_4573 (KEGG: ava:Ava_3598 hypothetical protein)
Mixed, incl. Protein of unknown function DUF2949, and Chromosome segregation: Tery_0654 (KEGG: ava:Ava_1924 hypothetical protein); Tery_0757 (PFAM: TPR repeat heat shock protein DnaJ-like Tetratricopeptide TPR_2); Tery_1446 (KEGG: ana:all2796 hypothetical protein); Tery_1512 (KEGG: ava:Ava_0548 hypothetical protein); Tery_2166 (KEGG: ava:Ava_0350 hypothetical protein); Tery_2244 (KEGG: ava:Ava_3632 hypothetical protein); Tery_2281 (KEGG: ava:Ava_4199 hypothetical protein); Tery_2284 (KEGG: ava:Ava_4201 hypothetical protein); Tery_2697 (KEGG: syf:Synpcc7942_0657 hypothetical protein); Tery_3166 (KEGG: ava:Ava_1924 hypothetical protein); Tery_3250 (KEGG: ana:alr0931 hypothetical protein); Tery_3271 (KEGG: ava:Ava_1733 hypothetical protein); Tery_3472 (PFAM: Recombinase); Tery_3885 (KEGG: ava:Ava_2075 hypothetical protein); Tery_3973 (PFAM: protein of unknown function DUF445); Tery_4130 (KEGG: ava:Ava_1924 hypothetical protein); Tery_4424 (KEGG: ava:Ava_2464 hypothetical protein); Tery_4573 (KEGG: ava:Ava_3598 hypothetical protein)
Mixed, incl. Protein of unknown function DUF2949, and AAA-like domain: Tery_0654 (KEGG: ava:Ava_1924 hypothetical protein); Tery_1446 (KEGG: ana:all2796 hypothetical protein); Tery_1512 (KEGG: ava:Ava_0548 hypothetical protein); Tery_2244 (KEGG: ava:Ava_3632 hypothetical protein); Tery_2281 (KEGG: ava:Ava_4199 hypothetical protein); Tery_2284 (KEGG: ava:Ava_4201 hypothetical protein); Tery_2697 (KEGG: syf:Synpcc7942_0657 hypothetical protein); Tery_3166 (KEGG: ava:Ava_1924 hypothetical protein); Tery_3271 (KEGG: ava:Ava_1733 hypothetical protein); Tery_3973 (PFAM: protein of unknown function DUF445); Tery_4424 (KEGG: ava:Ava_2464 hypothetical protein); Tery_4573 (KEGG: ava:Ava_3598 hypothetical protein)
Mixed, incl. Protein of unknown function DUF2949, and Cell inner membrane: Tery_0654 (KEGG: ava:Ava_1924 hypothetical protein); Tery_2244 (KEGG: ava:Ava_3632 hypothetical protein); Tery_2284 (KEGG: ava:Ava_4201 hypothetical protein); Tery_2697 (KEGG: syf:Synpcc7942_0657 hypothetical protein); Tery_3973 (PFAM: protein of unknown function DUF445)
Mixed, incl. Protein of unknown function DUF2949, and AAA-like domain: Tery_1446 (KEGG: ana:all2796 hypothetical protein); Tery_1512 (KEGG: ava:Ava_0548 hypothetical protein); Tery_2281 (KEGG: ava:Ava_4199 hypothetical protein); Tery_3166 (KEGG: ava:Ava_1924 hypothetical protein); Tery_4424 (KEGG: ava:Ava_2464 hypothetical protein)
Mixed, incl. Protein of unknown function DUF2949, and DNA strand exchange activity: Tery_0757 (PFAM: TPR repeat heat shock protein DnaJ-like Tetratricopeptide TPR_2); Tery_2166 (KEGG: ava:Ava_0350 hypothetical protein); Tery_3250 (KEGG: ana:alr0931 hypothetical protein); Tery_3472 (PFAM: Recombinase); Tery_3885 (KEGG: ava:Ava_2075 hypothetical protein); Tery_4130 (KEGG: ava:Ava_1924 hypothetical protein)
Zinc-binding ribosomal protein, and L28p-like: rpmF (TIGRFAM: ribosomal protein L32); rpsT (SSU ribosomal protein S20P); rplU (LSU ribosomal protein L21P); rpmG (PFAM: ribosomal protein L33); rpmB (PFAM: ribosomal protein L28)
Mixed, incl. Diguanylate cyclase activity, and Secretion: Tery_0342 (PFAM: protein of unknown function DUF490); Tery_2395 (PFAM: TPR repeat Tetratricopeptide TPR_2); Tery_2605 (KEGG: ana:alr2478 hypothetical protein); Tery_3515 (KEGG: ana:alr4045 hypothetical protein); Tery_4264 (SMART: Toll-Interleukin receptor); Tery_4317 (KEGG: ava:Ava_3540 hypothetical protein)
Mixed, incl. Diguanylate cyclase activity, and Peptide transmembrane transporter activity: Tery_0813 (KEGG: ava:Ava_1625 hypothetical protein); Tery_1316 (KEGG: ava:Ava_2312 hypothetical protein); Tery_1575 (KEGG: tel:tsr1787 hypothetical protein); Tery_3541 (KEGG: ava:Ava_3167 hypothetical protein); Tery_4721 (KEGG: tel:tll0810 periplasmic oligopeptide-binding protein of oligopep)
AAA-like domain, and Signal: Tery_0227 (Hypothetical protein); Tery_0228 (Putative Chase2 sensor protein); Tery_1809 (KEGG: ana:all4688 hypothetical protein); Tery_1810 (KEGG: ana:all4689 hypothetical protein); Tery_4657 (KEGG: ana:all4593 hypothetical protein)
Mixed, incl. Protein of unknown function DUF928, and Antimicrobial: Tery_0381 (PFAM: protein of unknown function DUF928); Tery_0382 (Putative Chase2 sensor protein); Tery_0496 (KEGG: syn:sll1247 hypothetical protein); Tery_0533 (FHA domain containing protein); Tery_0807 (PFAM: pentapeptide repeat); Tery_1004 (PFAM: glycoside hydrolase, family 24); Tery_1985 (KEGG: ana:all1119 hypothetical protein); Tery_2344 (KEGG: ava:Ava_4888 hypothetical protein); Tery_3806 (KEGG: ana:alr0511 hypothetical protein); Tery_4586 (PFAM: protein of unknown function DUF928); Tery_4803 (PFAM: protein of unknown function DUF1232)
Mixed, incl. Forkhead associated domain, and Pentapeptide repeat: Tery_0496 (KEGG: syn:sll1247 hypothetical protein); Tery_0533 (FHA domain containing protein); Tery_0807 (PFAM: pentapeptide repeat); Tery_2344 (KEGG: ava:Ava_4888 hypothetical protein); Tery_3806 (KEGG: ana:alr0511 hypothetical protein); Tery_4803 (PFAM: protein of unknown function DUF1232)
Protein of unknown function DUF928, and Antimicrobial: Tery_0381 (PFAM: protein of unknown function DUF928); Tery_0382 (Putative Chase2 sensor protein); Tery_1004 (PFAM: glycoside hydrolase, family 24); Tery_1985 (KEGG: ana:all1119 hypothetical protein); Tery_4586 (PFAM: protein of unknown function DUF928)
Mostly uncharacterized, incl. Antiporter activity, and 2TM domain: Tery_0198 (KEGG: syn:slr1218 hypothetical protein); Tery_1614 (PFAM: NADH-ubiquinone oxidoreductase, chain 4L); Tery_1615 (PFAM: NADH/Ubiquinone/plastoquinone (complex I)); Tery_1616 (KEGG: ana:all1841 hypothetical protein); Tery_1617 (KEGG: cyb:CYB_0210 hypothetical protein); Tery_1618 (KEGG: cya:CYA_1752 hypothetical protein); Tery_1619 (KEGG: ana:all1838 putative multicomponent Na+:H+ antiporter subunit B); Tery_1620 (PFAM: Na+/H+ antiporter MnhB subunit-related protein); Tery_1665 (KEGG: ana:alr2406 hypothetical protein); fld (Flavodoxin); Tery_2188 (KEGG: ava:Ava_3108 hypothetical protein); Tery_2217 (KEGG: ava:Ava_4915 hypothetical protein); Tery_2394 (KEGG: ava:Ava_0665 hypothetical protein); Tery_2405 (KEGG: ava:Ava_0577 hypothetical protein); Tery_2626 (KEGG: cyb:CYB_0377 hypothetical protein); Tery_3401 (KEGG: tel:tll0916 hypothetical protein); Tery_3431 (KEGG: ana:all3173 hypothetical protein); Tery_3542 (KEGG: ava:Ava_3168 hypothetical protein); Tery_3543 (KEGG: ana:asl3597 hypothetical protein); Tery_3748 (PFAM: Tetratricopeptide TPR_2); Tery_3749 (KEGG: syf:Synpcc7942_0562 hypothetical protein); lnt (Apolipoprotein N-acyltransferase); Tery_4587 (KEGG: ava:Ava_4011 hypothetical protein)
Mostly uncharacterized, incl. Tetratricopeptide repeat, and Lipoprotein metabolic process: Tery_2188 (KEGG: ava:Ava_3108 hypothetical protein); Tery_2217 (KEGG: ava:Ava_4915 hypothetical protein); Tery_2394 (KEGG: ava:Ava_0665 hypothetical protein); Tery_2405 (KEGG: ava:Ava_0577 hypothetical protein); Tery_2626 (KEGG: cyb:CYB_0377 hypothetical protein); Tery_3401 (KEGG: tel:tll0916 hypothetical protein); Tery_3431 (KEGG: ana:all3173 hypothetical protein); Tery_3542 (KEGG: ava:Ava_3168 hypothetical protein); Tery_3543 (KEGG: ana:asl3597 hypothetical protein); Tery_3748 (PFAM: Tetratricopeptide TPR_2); Tery_3749 (KEGG: syf:Synpcc7942_0562 hypothetical protein); lnt (Apolipoprotein N-acyltransferase)
Uncharacterized: Tery_2188 (KEGG: ava:Ava_3108 hypothetical protein); Tery_2405 (KEGG: ava:Ava_0577 hypothetical protein); Tery_3431 (KEGG: ana:all3173 hypothetical protein); Tery_3542 (KEGG: ava:Ava_3168 hypothetical protein); Tery_3543 (KEGG: ana:asl3597 hypothetical protein); Tery_3749 (KEGG: syf:Synpcc7942_0562 hypothetical protein)
Ubiquinone, and Monovalent cation:proton antiporter activity: Tery_1614 (PFAM: NADH-ubiquinone oxidoreductase, chain 4L); Tery_1615 (PFAM: NADH/Ubiquinone/plastoquinone (complex I)); Tery_1616 (KEGG: ana:all1841 hypothetical protein); Tery_1618 (KEGG: cya:CYA_1752 hypothetical protein); Tery_1620 (PFAM: Na+/H+ antiporter MnhB subunit-related protein)
Mixed, incl. Metallo-beta-lactamase, and Tetrahydrofolate metabolic process: Tery_0034 (KEGG: ana:all4101 hypothetical protein); Tery_0193 (Conserved hypothetical protein); Tery_0302 (PFAM: beta-lactamase-like flavin reductase-like, FMN-binding flavodoxi); Tery_0656 (KEGG: ana:asr2387 hypothetical protein); Tery_0770 (PFAM: beta-lactamase-like flavin reductase-like, FMN-binding flavodoxi); Tery_1118 (KEGG: ava:Ava_0785 hypothetical protein); Tery_1966 (KEGG: cyb:CYB_0506 CAB/ELIP/HLIP family protein); pcxA (CemA); Tery_3445 (KEGG: ava:Ava_2013 hypothetical protein); Tery_3512 (PFAM: Radical SAM); Tery_3709 (KEGG: ana:alr0942 hypothetical protein); Tery_3744 (KEGG: ana:alr2543 hypothetical protein); Tery_3895 (KEGG: ana:alr4660 hypothetical protein); Tery_3896 (KEGG: ava:Ava_3439 beta-lactamase-like); Tery_3897 (PFAM: peptidase M50); Tery_4405 (TIGRFAM: tryptophan-rich Ignore); Tery_4406 (Hypothetical protein); Tery_4941 (Putative transcriptional regulator, Crp/Fnr family)
Mixed, incl. Flavin reductase like domain, and Ycf66 protein N-terminus: Tery_0034 (KEGG: ana:all4101 hypothetical protein); Tery_0302 (PFAM: beta-lactamase-like flavin reductase-like, FMN-binding flavodoxi); Tery_0656 (KEGG: ana:asr2387 hypothetical protein); Tery_0770 (PFAM: beta-lactamase-like flavin reductase-like, FMN-binding flavodoxi); Tery_1118 (KEGG: ava:Ava_0785 hypothetical protein); pcxA (CemA); Tery_3445 (KEGG: ava:Ava_2013 hypothetical protein); Tery_3709 (KEGG: ana:alr0942 hypothetical protein); Tery_3744 (KEGG: ana:alr2543 hypothetical protein); Tery_3895 (KEGG: ana:alr4660 hypothetical protein); Tery_3896 (KEGG: ava:Ava_3439 beta-lactamase-like); Tery_3897 (PFAM: peptidase M50)
